# Protein biosynthesis > aminoacyl-tRNA synthetase activities > glutamine-tRNA ligase

Organism: Oryza brachyantha
Source: MapMan bin assignment (PLAZA 5.0)

Genes assigned to this bin (2):
- LOC102720368 (glutamine--tRNA ligase-like)
- LOC102712362 (glutamine--tRNA ligase-like)

Identifier: 17.2.6
Parent bin: Protein biosynthesis > aminoacyl-tRNA synthetase activities
